Styrene degradation - Jatrophihabitans cynanchi
KEGG pathway jcy00643
Organism: Jatrophihabitans cynanchi (Prokaryotes > Bacteria > Actinomycetota > Jatrophihabitans)
Projected from a reference pathway through KEGG orthologs, so not all of it need apply to this organism.
Only part of this genome's gene assignments is listed here.
Class: Metabolism > Xenobiotics biodegradation and metabolism

Reactions:
Homogentisate => 4-Maleylacetoacetate. Homogentisate + Oxygen <=> 4-Maleylacetoacetate (R02519, EC 1.13.11.5). Catalysed by homogentisate 1,2-dioxygenase: M6B22_00015.
4-Fumarylacetoacetate => Fumarate + Acetoacetate. Acetoacetate + Fumarate <=> 4-Fumarylacetoacetate + H2O (R01364, EC 3.7.1.2). Catalysed by fumarylacetoacetase: fahA (M6B22_00025).
Acrylic acid => Propenoyl-CoA. Acetyl-CoA + Acrylic acid <=> Acetate + Propenoyl-CoA (R05509, EC 2.8.3.12). Catalysed by glutaconate CoA-transferase, subunit A: M6B22_19340; glutaconate CoA-transferase, subunit B: M6B22_19335.
Acrylamide => Acrylic acid. Acrylic acid + Ammonia <=> Acrylamide + H2O (R05551, EC 3.5.1.4). Catalysed by amidase: M6B22_00590, M6B22_04690, M6B22_05065, M6B22_06155, M6B22_06205, M6B22_09650, M6B22_17845.
2-Phenylacetamide => Phenylacetic acid. 2-Phenylacetamide + H2O <=> Phenylacetic acid + Ammonia (R02540, EC 3.5.1.4). Catalysed by amidase: M6B22_00590, M6B22_04690, M6B22_05065, M6B22_06155, M6B22_06205, M6B22_09650, M6B22_17845.
